AMP biosynthesis via salvage pathway in Sulfitobacter sabulilitoris

Class: Purine metabolism. Proteins placed by automatic annotation (unreviewed entries).

Sub-pathway: AMP from ADP
Step 1 of 1: adenylate kinase (EC 2.7.4.3). Genes: adk (FDT80_17925, A0A5S3PZN0)
  AMP + ATP = 2 ADP [RHEA:12973]

Sub-pathway: AMP from adenine
Step 1 of 1: adenine phosphoribosyltransferase (EC 2.4.2.7). Genes: apt (FDT80_06500, A0A5S3PLG4)
  AMP + diphosphate = 5-phospho-alpha-D-ribose 1-diphosphate + adenine [RHEA:16609]
